Energy Metabolism in Tamlana agarivorans JW 26
Subsystem of EMBL GEMs Tamlana agarivorans JW 26, a genome-scale metabolic model of Tamlana agarivorans JW 26. It holds 3 reactions and 1 gene.
The model file names no subsystems; reactions are grouped by the subsystem or pathway that their identifiers have in BiGG, VMH, KEGG or MetaCyc, so a group may be only a fragment of its pathway.

- 4 H+ [cytosol] + 0.5 O2 [cytosol] + 2 Ferrocytochrome C [cytosol] -> H2O [cytosol] + 2 H+ [periplasm] + 2 Ferricytochrome c [cytosol]. Cytochrome-c oxidase (2 protons translocated) periplasm (EC 1.9.3.1), no gene assigned.
- Ferrocytochrome c C42H53FeN8O6S2 + Ferricytochrome c <-> Ferricytochrome b + Ferrocytochrome C in the cytosol. Cytochrome b Cytochrome c electron transfer, encoded by WP_084399374.1.
- Menaquinol 8 [cytosol] + 2 Ferricytochrome b [cytosol] -> Menaquinone 8 [cytosol] + 2 H+ [periplasm] + 2 Ferrocytochrome c C42H53FeN8O6S2 [cytosol]. Cytochrome b Menaquinone oxidoreductase, no gene assigned.